Organism: Brevefilum fermentans, genome GCF_900184705.1 (Chloroflexota); 5 of 12 orthologous groups of one pathway present.

- MenH, 2-succinyl-6-hydroxy-2,4-cyclohexadiene-1-carboxylate synthase (COG0596; EC 4.2.99.20): CFX1CAM_RS06350 (WP_087862217.1, 305 aa), CFX1CAM_RS06420 (WP_087862230.1, 267 aa), CFX1CAM_RS08500 (WP_157891804.1, 263 aa), CFX1CAM_RS08650 (WP_087862637.1, 274 aa), CFX1CAM_RS09700 (WP_087862836.1, 282 aa), CFX1CAM_RS11095 (WP_197687136.1, 335 aa)
- MenE/FadK, O-succinylbenzoic acid-CoA ligase (COG0318; EC 6.2.1.26): CFX1CAM_RS05305 (WP_162287655.1, 535 aa)
- FadM, 1,4-dihydroxy-2-naphthoyl-CoA hydrolase (COG0824; EC 3.1.2.28): CFX1CAM_RS00145 (WP_157891611.1, 145 aa)
- Add, 6-amino-6-deoxyfutalosine deaminase (COG1816; EC 3.5.4.40): CFX1CAM_RS04355 (WP_231941007.1, 337 aa)
- MtnN, Futalosine hydrolase (COG0775; EC 3.2.2.26): CFX1CAM_RS08155 (WP_157891802.1, 230 aa)
Not found in this genome: MenF (COG1169), MenD (COG1165), MenC (COG1441), MenB (COG0447), MenA (COG1575), MqnA (COG1427), MqnD (COG2107)

Pathway or system: Menaquinone biosynthesis.
